L-threonine biosynthesis in Methylobacterium radiotolerans JCM 2831

Class: Amino-acid biosynthesis. Proteins placed by automatic annotation (unreviewed entries).

Sub-pathway: L-threonine from L-aspartate
Step 1 of 5: aspartate kinase (EC 2.7.2.4). Genes: Mrad2831_0135 (B1M764)
  L-aspartate + ATP = 4-phospho-L-aspartate + ADP [RHEA:23776]
Step 2 of 5: aspartate-semialdehyde dehydrogenase (EC 1.2.1.11). Genes: asd (Mrad2831_0122, B1M6B4)
  L-aspartate 4-semialdehyde + phosphate + NADP(+) = 4-phospho-L-aspartate + NADPH + H(+) [RHEA:24284]
Step 5 of 5: threonine synthase (EC 4.2.3.1). Genes: Mrad2831_1588 (B1M6C3)
  O-phospho-L-homoserine + H2O = L-threonine + phosphate [RHEA:10840]

Not placed at a step:
Other members. Genes: Mrad2831_2919 (B1M426)
